eumelanin biosynthesis

Organism: Oryza punctata
Source: OpunctataCyc enzyme list, placed on PMN pathways by enzyme name (computationally predicted pathway/genome database)

Identifier: PWY-6498
Synonyms: melanochrome biosynthesis; melanogenesis
Pathway class: Other Biosynthesis
Evidence in the reference record: computational

Summary (from the reference record of this pathway):
Summary from MetaCyc:

Eumelanin is a common type of melanin pigment, which is found in hair and skin. There are two types of eumelanin, black and brown, which differ by their pattern of polymer bonds. A small amount of black eumelanin in the absence of other pigments causes grey hair, while a small amount of brown eumelanin in the absence of other pigments causes yellow (blond) color hair.

Spectroscopic studies of the biosynthesis of eumelanin showed that it takes place in three chromophoric phases. The first phase corresponds to the formation of the red pigment L-dopachrome (λmax 475 nm) (see L-dopa and L-dopachrome biosynthesis). The second phase corresponds to a purple intermediate, which was designated melanochrome, with a broad absorption maximum at 540 nm, and the third phase is characterized by a general absorption due to eumelanin.

The oxidation of L-dopachrome to melanochrome occurs spontaneously in vitro but has been shown to be under enzymatic control in vivo. L-dopachrome is converted into two compounds - a spontaneous decarboxylation to 5,6-dihydroxyindole, and an enzymatic tautomerization to 5,6-dihydroxyindole-2-carboxylate [PMID 4031539]. Both of these products are then oxidized to quinones, which are polymerized to form melanochrome and eventually eumelanin.

In vertebrates, the pathway involves the activities of three related proteins, all members of the tyrosinase gene family: tyrosinase (HS01248), tyrosinase-related protein 1 (G-11989) and tyrosinase-related protein 2 (G-11991).

The enzymatic activities of tyrosinase and tyrosinase-related protein 2 (L-dopachrome tautomerase) are well established. Tyrosinase is the initial, rate-limiting enzyme of melanogenesis, catalyzing the first two steps from L-tyrosine via L-dopa to dopaquinone, which goes through a series of spontaneous reactions yielding L-dopachrome (see L-dopa and L-dopachrome biosynthesis). Subsequently, the G-11991-encoded L-dopachrome tautomerase converts L-dopachrome into 5,6-dihydroxyindole-2-carboxylate (DHICA).

The role of the third family member, G-11989, is less clear. Despite its structural similarity to Tyr and Dct, the enzymatic function of Tyrp1 is controversial and might be species-specific [PMID 11775055]. A MONOMER-15620 (DHICA oxidase) activity has been demonstrated for the murine G-11989 protein [PMID 8027058, 7813420, 7855068], but in humans HS01248 and not TYRP1 performs this function [PMID 9758418, 11171088]. As Tyr and Tyrp1 are part of the ‘melanogenic complex’ and are known to form heterodimers, it is possible that the main function of human Tyrp1 is to stabilize tyrosinase [PMID 7787879, 9822646, 18042623].

The two products of L-dopachrome oxidation, indole-5,6-quinone and indole-5,6-quinone-2-carboxylate, polymerize to form a mixture of different dimers and trimers, known under the name melanochrome. The polymerization can be induced by the presence of certain metal ions such as Ni2+ or Zn2+, but could also be catalyzed enzymatically by tyrosinase or by peroxidases. Different routes were shown to result in the formation of different compounds. For example, studies using 5,6-dihydroxyindole as substrate found that the predominant product was the 2-2'-linked dimer 2-(5,6-dihydroxy-1H-indol-2-yl)-1H-indole-5,6-diol when metal ions were added, but the 2-4'-linked dimer 2-(5,6-dihydroxy-1H-indol-4-yl)-1H-indole-5,6-diol when tyrosinase was added. When peroxidase was added to the reaction, the 2-4'-linked dimer was still formed, but a third product, the 2-7'-linked dimer 2-(5,6-dihydroxy-1H-indol-7-yl)-1H-indole-5,6-diol was also present. Similarly, when indole-5,6-quinone-2-carboxylate was used as substrate, the predominant product was the 4-4'-linked dimer 4-(2-carboxylato-5,6-dihydroxy-1H-indol-4-yl)-5,6-dihydroxy-1H-indole-2-carboxylate when metal ions were added, but the 4-7'-linked dimer 7-(2-carboxylato-5,6-dihydroxy-1H-indol-4-yl)-5,6-dihydroxy-1H-indole-2-carboxylate when tyrosinase was added.

Defects in TYR result in various forms of albinism. Mutations in TYRP1 in mice result in brown fur, but mutations in the human gene result in a form of oculocutaneous albinism (OCA3).

Reactions in order:
1. L-dopachrome => 5,6-dihydroxyindole-2-carboxylate (EC 5.3.3.12; DOPACHROME-DELTA-ISOMERASE-RXN)
   enzyme: L-dopachrome tautomerase, encoded by OPUNC12G00500, OPUNC06G23890
2. 5,6-dihydroxyindole-2-carboxylate + dioxygen + a reduced two electron carrier => indole-5,6-quinone-2-carboxylate + 2 H2O + an oxidized electron carrier (RXN-11406)
   no enzyme is linked to this step in the database
3. H+ + L-dopachrome => 5,6-dihydroxyindole + CO2 (RXN-11403; spontaneous)
4. 5,6-dihydroxyindole + dioxygen + a reduced two electron carrier => indole-5,6-quinone + 2 H2O + an oxidized electron carrier (RXN-11404)
   no enzyme is linked to this step in the database
5. indole-5,6-quinone + indole-5,6-quinone-2-carboxylate + 5,6-dihydroxyindole-2-carboxylate + 5,6-dihydroxyindole => melanochrome (RXN-11408)
   no enzyme is linked to this step in the database
   follows step 2
6. n melanochrome => eumelanin (RXN-11444)
   no enzyme is linked to this step in the database

Genes (2): OPUNC12G00500, OPUNC06G23890
